Organism: Psychrobacillus psychrotolerans. Proteins placed by automatic annotation (unreviewed entries).

Sub-pathway: (S)-3-hydroxy-3-methylglutaryl-CoA from (R)-mevalonate
Step 1 of 1: hydroxymethylglutaryl-CoA reductase (EC 1.1.1.88). Genes: SAMN05421670_1639 (A0A1I5XPC1)
  (R)-mevalonate + 2 NAD(+) + CoA = (3S)-3-hydroxy-3-methylglutaryl-CoA + 2 NADH + 2 H(+) [RHEA:14833]

Pathway: (R)-mevalonate degradation (metabolic intermediate metabolism) in Psychrobacillus psychrotolerans.
